EMBL GEMs Granulicoccus phenolivorans DSM 17626: Butanoate metabolism
Organism: Granulicoccus phenolivorans DSM 17626
3 reactions and 1 gene.
The model file names no subsystems; reactions are grouped by the subsystem or pathway that their identifiers have in BiGG, VMH, KEGG or MetaCyc, so a group may be only a fragment of its pathway.

reaction | equation | compartment | EC | gene rule | PMID
Acetoin dehydrogenase | Nicotinamide adenine dinucleotide + R Acetoin -> H+ + Nicotinamide adenine dinucleotide - reduced + Diacetyl | cytosol | 1.1.1.303 | WP_026928334.1 | -
Acetoin dehydrogenase | Nicotinamide adenine dinucleotide phosphate + R Acetoin -> H+ + Nicotinamide adenine dinucleotide phosphate - reduced + Diacetyl | cytosol | - | WP_026928334.1 | -
HCO3 equilibration reaction | CO2 + H2O <-> H+ + Bicarbonate | cytosol | 4.2.1.1 | none (spontaneous) | -